One subsystem of EMBL GEMs Legionella moravica DSM 19234, a genome-scale metabolic model of Legionella moravica DSM 19234: 3 reactions and 3 genes.
The model file names no subsystems; reactions are grouped by the subsystem or pathway that their identifiers have in BiGG, VMH, KEGG or MetaCyc, so a group may be only a fragment of its pathway.

reaction | equation | compartment | EC | gene rule | PMID
Glycolate oxidase | Glycolate + O2 → Glyoxylate + Hydrogen peroxide | cytosol | 1.1.3.15 | WP_028384863.1 | -
Glyoxylate dehydrogenase | Glyoxylate + H2O + O2 → H+ + Hydrogen peroxide + Oxalate | cytosol | 1.2.3.5 | WP_028385248.1 | -
Glycine oxidase | Glycine + H2O + O2 → Glyoxylate + Hydrogen peroxide + Ammonium | cytosol | 1.4.3.19, 1.4.3.3 | WP_028384655.1 | -

Subsystem: Glyoxylate and dicarboxylate metabolism